Pathway: Pyrimidine metabolism - Streptomyces akebiae
KEGG pathway sakb00240
Organism: Streptomyces akebiae (Prokaryotes > Bacteria > Actinomycetota > Streptomyces)
The steps and any description are KEGG's general ones. This genome's genes are matched to them by orthology.
Class: Metabolism > Nucleotide metabolism

Pyrimidine deoxyribonucleotide biosynthesis, UDP => dTTP (module M00938, complete in this genome)
1) UDP => dUDP. dUDP + Thioredoxin disulfide + H2O <=> Thioredoxin + UDP (R02018, EC 1.17.4.1). Catalysed by ribonucleoside-diphosphate reductase alpha chain: K1J60_11790, K1J60_14665; ribonucleoside-diphosphate reductase beta chain: K1J60_14670.
2) dUDP <=> dUTP. ATP + dUDP <=> ADP + dUTP (R02331, EC 2.7.4.6). Catalysed by nucleoside-diphosphate kinase: ndk (K1J60_29170).
3) dUTP => dUMP. dUTP + H2O <=> dUMP + Diphosphate (R02100, EC 3.6.1.23). Catalysed by dUTP diphosphatase: dut (K1J60_11525).
4) dUMP => dTMP. dUMP + 5,10-Methylenetetrahydrofolate <=> Dihydrofolate + dTMP (R02101, EC 2.1.1.45). Catalysed by thymidylate synthase: K1J60_06470. Alternatively: 5,10-Methylenetetrahydrofolate + dUMP + NADPH + H+ <=> Tetrahydrofolate + dTMP + NADP+ (R06613, EC 2.1.1.148). Catalysed by thymidylate synthase (FAD): thyX (K1J60_12125).
5) dTMP => dTDP. ATP + dTMP <=> ADP + dTDP (R02094, EC 2.7.4.9). Catalysed by dTMP kinase: tmk (K1J60_19115).
6) dTDP <=> dTTP. ATP + dTDP <=> ADP + dTTP (R02093, EC 2.7.4.6). Catalysed by nucleoside-diphosphate kinase: ndk.

Pyrimidine ribonucleotide biosynthesis, UMP => UDP/UTP,CDP/CTP (module M00052, complete in this genome)
1) UMP <=> UDP. ATP + UMP <=> ADP + UDP (R00158, EC 2.7.4.22). Catalysed by uridylate kinase: pyrH (K1J60_12640).
2) UDP <=> UTP. ATP + UDP <=> ADP + UTP (R00156, EC 2.7.4.6). Catalysed by nucleoside-diphosphate kinase: ndk.
3) UTP => CTP. ATP + UTP + Ammonia <=> ADP + Orthophosphate + CTP (R00571, EC 6.3.4.2). Catalysed by CTP synthase: K1J60_35290. Alternatively: ATP + UTP + L-Glutamine + H2O <=> ADP + Orthophosphate + CTP + L-Glutamate (R00573, EC 6.3.4.2). Catalysed by CTP synthase: K1J60_35290.
4) CTP <=> CDP. ATP + CDP <=> ADP + CTP (R00570, EC 2.7.4.6). Catalysed by nucleoside-diphosphate kinase: ndk.

Deoxyribonucleotide biosynthesis, ADP/GDP/CDP/UDP => dATP/dGTP/dCTP/dUTP (module M00053, complete in this genome)
1) ADP => dADP. dADP + Thioredoxin disulfide + H2O <=> Thioredoxin + ADP (R02017, EC 1.17.4.1). Catalysed by ribonucleoside-diphosphate reductase alpha chain: K1J60_11790, K1J60_14665; ribonucleoside-diphosphate reductase beta chain: K1J60_14670.
2) dADP => dATP. ATP + dADP <=> ADP + dATP (R01137, EC 2.7.4.6). Catalysed by nucleoside-diphosphate kinase: ndk.
3) New starting compound: GDP => dGDP. dGDP + Thioredoxin disulfide + H2O <=> GDP + Thioredoxin (R02019, EC 1.17.4.1). Catalysed by ribonucleoside-diphosphate reductase alpha chain: K1J60_11790, K1J60_14665; ribonucleoside-diphosphate reductase beta chain: K1J60_14670.
4) dGDP => dGTP. ATP + dGDP <=> ADP + dGTP (R01857, EC 2.7.4.6). Catalysed by nucleoside-diphosphate kinase: ndk.
5) New starting compound: CDP => dCDP. dCDP + Thioredoxin disulfide + H2O <=> Thioredoxin + CDP (R02024, EC 1.17.4.1). Catalysed by ribonucleoside-diphosphate reductase alpha chain: K1J60_11790, K1J60_14665; ribonucleoside-diphosphate reductase beta chain: K1J60_14670.
6) dCDP <=> dCTP. ATP + dCDP <=> ADP + dCTP (R02326, EC 2.7.4.6). Catalysed by nucleoside-diphosphate kinase: ndk.
7) New starting compound: UDP => dUDP. Reaction R02018 (K1J60_11790, K1J60_14665, K1J60_14670), as in step 1 of module M00938.
8) dUDP <=> dUTP. Reaction R02331 (ndk), as in step 2 of module M00938.

De novo pyrimidine biosynthesis, glutamine (+ PRPP) => UMP (module M00051, partly present)
1) L-Glutamine => Carbamoyl phosphate. 2 ATP + L-Glutamine + HCO3- + H2O <=> 2 ADP + Orthophosphate + L-Glutamate + Carbamoyl phosphate (R00575, EC 6.3.5.5). Catalysed by carbamoyl-phosphate synthase large subunit: carB (K1J60_37015); carbamoyl-phosphate synthase small subunit: carA (K1J60_37010).
2) Carbamoyl phosphate => N-Carbamoyl-L-aspartate. Carbamoyl phosphate + L-Aspartate <=> Orthophosphate + N-Carbamoyl-L-aspartate (R01397, EC 2.1.3.2). Catalysed by aspartate carbamoyltransferase catalytic subunit: K1J60_36995.
3) N-Carbamoyl-L-aspartate <=> (S)-Dihydroorotate. (S)-Dihydroorotate + H2O <=> N-Carbamoyl-L-aspartate (R01993, EC 3.5.2.3). Catalysed by dihydroorotase: K1J60_37000.
4) (S)-Dihydroorotate <=> Orotate. (S)-Dihydroorotate + Quinone <=> Orotate + Hydroquinone (R01868, EC 1.3.5.2). Catalysed by dihydroorotate dehydrogenase: K1J60_37020.
5) Orotate + 5-Phospho-alpha-D-ribose 1-diphosphate <=> Orotidine 5'-phosphate. Orotidine 5'-phosphate + Diphosphate <=> Orotate + 5-Phospho-alpha-D-ribose 1-diphosphate (R01870, EC 2.4.2.10). Catalysed by orotate phosphoribosyltransferase: pyrE (K1J60_19710).
6) Orotidine 5'-phosphate => UMP. Orotidine 5'-phosphate <=> UMP + CO2 (R00965, EC 4.1.1.23). Catalysed by orotidine-5'-phosphate decarboxylase: pyrF (K1J60_37025).

Pyrimidine degradation, uracil => beta-alanine, thymine => 3-aminoisobutanoate (module M00046, partly present)
1) Uracil <=> 5,6-Dihydrouracil. Reaction R00978 or R00977. No gene is listed for this step.
2) 5,6-Dihydrouracil <=> 3-Ureidopropionate. 5,6-Dihydrouracil + H2O <=> 3-Ureidopropionate (R02269, EC 3.5.2.2). Catalysed by dihydropyrimidinase: hydA (K1J60_07915).
3) 3-Ureidopropionate => beta-Alanine. 3-Ureidopropionate + H2O <=> beta-Alanine + CO2 + Ammonia (R00905, EC 3.5.1.6). Catalysed by beta-ureidopropionase: K1J60_07920, K1J60_07935; beta-ureidopropionase / N-carbamoyl-L-amino-acid hydrolase: K1J60_26515.
4) New starting compound: Thymine <=> (R)-5,6-Dihydrothymine. Reaction R01415 or R11026. No gene is listed for this step.
5) (R)-5,6-Dihydrothymine <=> (R)-3-Ureidoisobutyrate. (R)-5,6-Dihydrothymine + H2O <=> (R)-3-Ureidoisobutyrate (R03055, EC 3.5.2.2). Catalysed by dihydropyrimidinase: hydA.
6) (R)-3-Ureidoisobutyrate => (R)-3-Amino-2-methylpropanoate. (R)-3-Ureidoisobutyrate + H2O <=> (R)-3-Amino-2-methylpropanoate + CO2 + Ammonia (R04666, EC 3.5.1.6). Catalysed by beta-ureidopropionase: K1J60_07920, K1J60_07935; beta-ureidopropionase / N-carbamoyl-L-amino-acid hydrolase: K1J60_26515.

Further reactions
* Uracil => UMP. UMP + Diphosphate <=> Uracil + 5-Phospho-alpha-D-ribose 1-diphosphate (R00966, EC 2.4.2.9). Catalysed by uracil phosphoribosyltransferase: upp (K1J60_22575); pyrimidine operon attenuation protein / uracil phosphoribosyltransferase: pyrR (K1J60_36990).
* UMP => Uridine. UMP + H2O <=> Uridine + Orthophosphate (R00963, EC 3.1.3.5). Catalysed by 5'-nucleotidase: K1J60_11265, K1J60_23590; 5'-nucleotidase: K1J60_27615.
* Uracil <=> Pseudouridine 5'-phosphate. Uracil + D-Ribose 5-phosphate <=> Pseudouridine 5'-phosphate + H2O (R01055, EC 4.2.1.70). Catalysed by pseudouridylate synthase: K1J60_33965.
* dUMP => dUDP. ATP + dUMP <=> ADP + dUDP (R02098, EC 2.7.4.9). Catalysed by dTMP kinase: tmk.
* dUMP => Deoxyuridine. dUMP + H2O <=> Deoxyuridine + Orthophosphate (R02102, EC 3.1.3.5). Catalysed by 5'-nucleotidase: K1J60_11265, K1J60_23590; 5'-nucleotidase: K1J60_27615.
* Deoxyuridine => dUMP. ATP + Deoxyuridine <=> ADP + dUMP (R02099, EC 2.7.1.21). Catalysed by thymidine kinase: K1J60_11600.
* Deoxyuridine <=> Uracil. Deoxyuridine + Orthophosphate <=> Uracil + 2-Deoxy-D-ribose 1-phosphate (R02484, EC 2.4.2.4). Catalysed by thymidine phosphorylase: K1J60_16215.
* dTMP => Thymidine. dTMP + H2O <=> Thymidine + Orthophosphate (R01569, EC 3.1.3.5). Catalysed by 5'-nucleotidase: K1J60_11265, K1J60_23590; 5'-nucleotidase: K1J60_27615.
* Thymidine => dTMP. ATP + Thymidine <=> ADP + dTMP (R01567, EC 2.7.1.21). Catalysed by thymidine kinase: K1J60_11600.
* Thymidine <=> Thymine + 2-Deoxy-D-ribose 1-phosphate. Thymidine + Orthophosphate <=> Thymine + 2-Deoxy-D-ribose 1-phosphate (R01570, EC 2.4.2.4). Catalysed by thymidine phosphorylase: K1J60_16215.
* dTTP => dTMP. dTTP + H2O <=> dTMP + Diphosphate (R11323, EC 3.6.1.-). Catalysed by nucleoside triphosphate pyrophosphatase: K1J60_16065.
* UTP => UMP. UTP + H2O <=> UMP + Diphosphate (R00662, EC 3.6.1.-). Catalysed by nucleoside triphosphate pyrophosphatase: K1J60_16065.
* CTP => CMP. CTP + H2O <=> CMP + Diphosphate (R00515, EC 3.6.1.-). Catalysed by nucleoside triphosphate pyrophosphatase: K1J60_16065.
* Cytosine => Uracil. Cytosine + H2O <=> Uracil + Ammonia (R00974, EC 3.5.4.1). Catalysed by cytosine/creatinine deaminase: K1J60_17510; cytosine/creatinine deaminase: K1J60_18075.
* CMP => Cytidine. CMP + H2O <=> Cytidine + Orthophosphate (R00511, EC 3.1.3.5). Catalysed by 5'-nucleotidase: K1J60_11265, K1J60_23590; 5'-nucleotidase: K1J60_27615.
* CMP <=> CDP. ATP + CMP <=> ADP + CDP (R00512, EC 2.7.4.25). Catalysed by CMP/dCMP kinase: cmk (K1J60_35380).
* dCMP => Deoxycytidine. dCMP + H2O <=> Deoxycytidine + Orthophosphate (R01664, EC 3.1.3.5). Catalysed by 5'-nucleotidase: K1J60_11265, K1J60_23590; 5'-nucleotidase: K1J60_27615.
* dCMP <=> dCDP. ATP + dCMP <=> ADP + dCDP (R01665, EC 2.7.4.25). Catalysed by CMP/dCMP kinase: cmk.
* 2'-Deoxy-5-hydroxymethylcytidine-5'-diphosphate => 2'-Deoxy-5-hydroxymethylcytidine-5'-triphosphate. 2'-Deoxy-5-hydroxymethylcytidine-5'-diphosphate + ATP <=> 2'-Deoxy-5-hydroxymethylcytidine-5'-triphosphate + ADP (R00139, EC 2.7.4.6). Catalysed by nucleoside-diphosphate kinase: ndk.
* Deoxycytidine => Deoxyuridine. Deoxycytidine + H2O <=> Deoxyuridine + Ammonia (R02485, EC 3.5.4.5). Catalysed by cytidine deaminase: K1J60_16220, K1J60_25040.
* dCTP => dUTP. dCTP + H2O <=> dUTP + Ammonia (R02325, EC 3.5.4.13). Catalysed by dCTP deaminase: dcd (K1J60_20155), dcd (K1J60_23150), K1J60_23155.
* Cytidine => Uridine. Cytidine + H2O <=> Uridine + Ammonia (R01878, EC 3.5.4.5). Catalysed by cytidine deaminase: K1J60_16220, K1J60_25040.
* 5-Methylcytosine => Thymine. 5-Methylcytosine + H2O <=> Thymine + Ammonia (R01411, EC 3.5.4.1). Catalysed by cytosine/creatinine deaminase: K1J60_17510; cytosine/creatinine deaminase: K1J60_18075.
* 2',3'-Cyclic UMP => 3'-UMP. 2',3'-Cyclic UMP + H2O <=> 3'-UMP (R03538, EC 3.1.4.16). Catalysed by 2',3'-cyclic-nucleotide 2'-phosphodiesterase / 3'-nucleotidase: K1J60_33660.
* 3'-UMP => Uridine. 3'-UMP + H2O <=> Uridine + Orthophosphate (R01877, EC 3.1.3.6). Catalysed by 2',3'-cyclic-nucleotide 2'-phosphodiesterase / 3'-nucleotidase: K1J60_33660.
* 2',3'-Cyclic CMP => 3'-CMP. 2',3'-Cyclic CMP + H2O <=> 3'-CMP (R03929, EC 3.1.4.16). Catalysed by 2',3'-cyclic-nucleotide 2'-phosphodiesterase / 3'-nucleotidase: K1J60_33660.
* 3'-CMP => Cytidine. 3'-CMP + H2O <=> Cytidine + Orthophosphate (R02370, EC 3.1.3.6). Catalysed by 2',3'-cyclic-nucleotide 2'-phosphodiesterase / 3'-nucleotidase: K1J60_33660.

Modules complete in this genome
* Pyrimidine ribonucleotide biosynthesis, UMP => UDP/UTP,CDP/CTP (M00052)
* Deoxyribonucleotide biosynthesis, ADP/GDP/CDP/UDP => dATP/dGTP/dCTP/dUTP (M00053)
* Pyrimidine deoxyribonucleotide biosynthesis, UDP => dTTP (M00938)
